Pathway: One carbon pool by folate - Sphingomonas morindae
KEGG pathway smor00670
Organism: Sphingomonas morindae (Prokaryotes > Bacteria > Alphaproteobacteria > Sphingomonas)
The steps and any description are KEGG's general ones. This genome's genes are matched to them by orthology.
Only part of this genome's gene assignments is listed here.
Class: Metabolism > Metabolism of cofactors and vitamins

## C1-unit interconversion, prokaryotes (module M00140, partly present)
1) Tetrahydrofolate <=> 5,10-Methylenetetrahydrofolate. 5,10-Methylenetetrahydrofolate + Glycine + H2O <=> Tetrahydrofolate + L-Serine (R00945, EC 2.1.2.1). Catalysed by glycine hydroxymethyltransferase: LHA26_13525.
2) 5,10-Methylenetetrahydrofolate <=> 5,10-Methenyltetrahydrofolate. 5,10-Methylenetetrahydrofolate + NADP+ <=> 5,10-Methenyltetrahydrofolate + NADPH (R01220, EC 1.5.1.5). Catalysed by methylenetetrahydrofolate dehydrogenase (NADP+) / methenyltetrahydrofolate cyclohydrolase: folD (LHA26_07045).
3) 5,10-Methenyltetrahydrofolate <=> 10-Formyltetrahydrofolate. 5,10-Methenyltetrahydrofolate + H2O <=> 10-Formyltetrahydrofolate + H+ (R01655, EC 3.5.4.9). Catalysed by methylenetetrahydrofolate dehydrogenase (NADP+) / methenyltetrahydrofolate cyclohydrolase: folD.
4) 10-Formyltetrahydrofolate <=> Tetrahydrofolate. Reaction R00943.

## Methionine degradation (module M00035, partly present)
1) L-Methionine => S-Adenosyl-L-methionine. Orthophosphate + Diphosphate + S-Adenosyl-L-methionine <=> ATP + L-Methionine + H2O (R00177, EC 2.5.1.6). Catalysed by S-adenosylmethionine synthetase: metK (LHA26_05195).
2) S-Adenosyl-L-methionine => S-Adenosyl-L-homocysteine. Reaction R04858.
3) S-Adenosyl-L-homocysteine => L-Homocysteine. S-Adenosyl-L-homocysteine + H2O <=> Adenosine + L-Homocysteine (R00192, EC 3.13.2.1). Catalysed by adenosylhomocysteinase: ahcY (LHA26_15505).
4) L-Serine + L-Homocysteine => L-Cystathionine. Reaction R01290.

## Further reactions
5-Methyltetrahydrofolate <=> Tetrahydrofolate. 5-Methyltetrahydrofolate + L-Homocysteine <=> Tetrahydrofolate + L-Methionine (R00946, EC 2.1.1.13). Catalysed by 5-methyltetrahydrofolate--homocysteine methyltransferase: LHA26_11995, metH (LHA26_12000).
Tetrahydrofolate <=> 5,10-Methylenetetrahydrofolate. [Protein]-S8-aminomethyldihydrolipoyllysine + Tetrahydrofolate <=> Dihydrolipoylprotein + 5,10-Methylenetetrahydrofolate + Ammonia (R04125, EC 2.1.2.10). Catalysed by glycine cleavage system T protein (aminomethyltransferase): gcvT (LHA26_13440).
5,10-Methylenetetrahydrofolate <=> Dihydrofolate. dUMP + 5,10-Methylenetetrahydrofolate <=> Dihydrofolate + dTMP (R02101, EC 2.1.1.45). Catalysed by thymidylate synthase: thyA (LHA26_08435).
Dihydrofolate <=> Tetrahydrofolate. Tetrahydrofolate + NAD+ <=> Dihydrofolate + NADH + H+ (R00936, EC 1.5.1.3). Catalysed by dihydrofolate reductase: LHA26_08430.
Dihydrofolate <=> Tetrahydrofolate. Tetrahydrofolate + NADP+ <=> Dihydrofolate + NADPH + H+ (R00939, EC 1.5.1.3). Catalysed by dihydrofolate reductase: LHA26_08430.
5,10-Methylenetetrahydrofolate => 5-Methyltetrahydrofolate. 5-Methyltetrahydrofolate + NAD+ <=> 5,10-Methylenetetrahydrofolate + NADH + H+ (R07168, EC 1.5.1.54). Catalysed by methylenetetrahydrofolate reductase (NADH): metF (LHA26_11990).
5,10-Methenyltetrahydrofolate => Folinic acid. Folinic acid <=> 5,10-Methenyltetrahydrofolate + H2O (R02300, EC 2.1.2.10). Catalysed by glycine cleavage system T protein (aminomethyltransferase): gcvT.
5,10-Methenyltetrahydrofolate => Tetrahydrofolate. 5'-Phosphoribosylglycinamide + 5,10-Methenyltetrahydrofolate + H2O <=> 5'-Phosphoribosyl-N-formylglycinamide + Tetrahydrofolate (R04326, EC 2.1.2.2). Catalysed by phosphoribosylglycinamide formyltransferase 1: purN (LHA26_12685).
10-Formyltetrahydrofolate <=> Tetrahydrofolate. 10-Formyltetrahydrofolate + 5'-Phosphoribosylglycinamide <=> Tetrahydrofolate + 5'-Phosphoribosyl-N-formylglycinamide (R04325, EC 2.1.2.2). Catalysed by phosphoribosylglycinamide formyltransferase 1: purN.
10-Formyltetrahydrofolate <=> Tetrahydrofolate. 10-Formyltetrahydrofolate + 1-(5'-Phosphoribosyl)-5-amino-4-imidazolecarboxamide <=> Tetrahydrofolate + 1-(5'-Phosphoribosyl)-5-formamido-4-imidazolecarboxamide (R04560, EC 2.1.2.3). Catalysed by phosphoribosylaminoimidazolecarboxamide formyltransferase / IMP cyclohydrolase: purH (LHA26_07505).
Folate => Tetrahydrofolate. Tetrahydrofolate + 2 NAD+ <=> Folate + 2 NADH + 2 H+ (R00937, EC 1.5.1.3). Catalysed by dihydrofolate reductase: LHA26_08430.
Folate => Tetrahydrofolate. Tetrahydrofolate + 2 NADP+ <=> Folate + 2 NADPH + 2 H+ (R00940, EC 1.5.1.3). Catalysed by dihydrofolate reductase: LHA26_08430.
Folate <=> Dihydrofolate. Dihydrofolate + NAD+ <=> Folate + NADH + H+ (R02235, EC 1.5.1.3). Catalysed by dihydrofolate reductase: LHA26_08430.
Folate <=> Dihydrofolate. Dihydrofolate + NADP+ <=> Folate + NADPH + H+ (R02236, EC 1.5.1.3). Catalysed by dihydrofolate reductase: LHA26_08430.

## Other genes on the map
gcvPA (LHA26_13455): aminomethyl-transferring glycine dehydrogenase subunit GcvPA [K00282; EC 1.4.4.2]
gcvPB (LHA26_13460): aminomethyl-transferring glycine dehydrogenase subunit GcvPB [K00283; EC 1.4.4.2]
LHA26_02010: dihydrolipoyl dehydrogenase [K00382; EC 1.8.1.4]
lpdA (LHA26_03760): dihydrolipoyl dehydrogenase [K00382; EC 1.8.1.4]
lpdA (LHA26_10955): dihydrolipoyl dehydrogenase [K00382; EC 1.8.1.4]
gcvH (LHA26_13445): glycine cleavage system H protein [K02437]

## Modules complete in this genome
Glycine cleavage system (M00621)
